TRNA-queuosine biosynthesis in Acidocella aminolytica 101 = DSM 11237

Class: tRNA modification. Proteins placed by automatic annotation (unreviewed entries).

Member: preQ1 synthase (EC 1.7.1.13). Genes: queF (Aam_145_003, A0A0D6PMI1)
  7-aminomethyl-7-carbaguanine + 2 NADP(+) = 7-cyano-7-carbaguanine + 2 NADPH + 3 H(+) [RHEA:13409]
Member: tRNA-guanosine(34) preQ1 transglycosylase (EC 2.4.2.29). Genes: tgt (Aam_145_002, A0A0D6PLC4)
  7-aminomethyl-7-carbaguanine + guanosine(34) in tRNA = 7-aminomethyl-7-carbaguanosine(34) in tRNA + guanine [RHEA:24104]
Member: S-adenosylmethionine:tRNA ribosyltransferase-isomerase (EC 2.4.99.17). Genes: queA (Aam_145_006, A0A0D6PK06)
  7-aminomethyl-7-carbaguanosine(34) in tRNA + S-adenosyl-L-methionine = epoxyqueuosine(34) in tRNA + adenine + L-methionine + 2 H(+) [RHEA:32155]
Member: epoxyqueuosine reductase (EC 1.17.99.6). Genes: queG (Aam_145_004, A0A0D6PJS8)
  epoxyqueuosine(34) in tRNA + AH2 = queuosine(34) in tRNA + A + H2O [RHEA:32159]
